Clusters of the STRING functional association network
Organism: Cynara cardunculus var. scolymus

Mixed, incl. Smooth Muscle Contraction, and Protein MAINTENANCE OF MERISTEMS-like: Ccrd_006635, Ccrd_006375, Ccrd_005377, Ccrd_000698, Ccrd_020291, Ccrd_018465, Ccrd_015850, Ccrd_014869, Ccrd_011514, Ccrd_011234, Ccrd_007533, Ccrd_019348, Ccrd_011233
Smooth Muscle Contraction, and Protein MAINTENANCE OF MERISTEMS-like: Ccrd_006375, Ccrd_020291, Ccrd_015850, Ccrd_011234, Ccrd_007533, Ccrd_011233
EF-hand, calcium binding motif: Ccrd_025429, Ccrd_002985, Ccrd_001475, Ccrd_021706, Ccrd_016549
Cell adhesion molecule binding, and Protein DA1: Ccrd_026805, Ccrd_007448, Ccrd_023403, Ccrd_020978, Ccrd_019996, Ccrd_019804, Ccrd_026308, Ccrd_019997, Ccrd_019075, Ccrd_011202
Cell-matrix adhesion, and Filamin/ABP280 repeat-like: Ccrd_019804, Ccrd_026308, Ccrd_019997, Ccrd_019075, Ccrd_011202
Mixed, incl. Class XI myosin, cargo binding domain, and Myosin. Large ATPases.: Ccrd_024071, Ccrd_019034, Ccrd_014239, Ccrd_008769, Ccrd_016402
Mixed, incl. Vesicle cytoskeletal trafficking, and Chromatin SPT2: Ccrd_023948, Ccrd_025879, Ccrd_024826, Ccrd_024703, Ccrd_025200, Ccrd_004044, Ccrd_003676, Ccrd_003010, Ccrd_021372, Ccrd_017859, Ccrd_016532, Ccrd_015284, Ccrd_013479, Ccrd_010346, Ccrd_009356, Ccrd_024318, Ccrd_004248, Ccrd_001657, Ccrd_020151, Ccrd_013678, Ccrd_011015, Ccrd_007573, Ccrd_000412, Ccrd_022845
Mixed, incl. Myosin N-terminal SH3-like domain, and Cortical actin cytoskeleton: Ccrd_025200, Ccrd_004044, Ccrd_003676, Ccrd_003010, Ccrd_017859, Ccrd_016532, Ccrd_013479, Ccrd_010346, Ccrd_009356, Ccrd_024318, Ccrd_004248, Ccrd_001657, Ccrd_020151, Ccrd_013678, Ccrd_011015, Ccrd_007573, Ccrd_000412, Ccrd_022845
Mixed, incl. Cortical actin cytoskeleton, and Dilute domain: Ccrd_025200, Ccrd_004044, Ccrd_003010, Ccrd_017859, Ccrd_013479, Ccrd_009356, Ccrd_024318, Ccrd_004248, Ccrd_020151, Ccrd_011015, Ccrd_000412, Ccrd_022845
Mixed, incl. Cortical actin cytoskeleton, and Dilute domain: Ccrd_025200, Ccrd_017859, Ccrd_024318, Ccrd_004248, Ccrd_011015, Ccrd_022845
Myosin, and Chromatin SPT2: Ccrd_023948, Ccrd_025879, Ccrd_024826, Ccrd_024703, Ccrd_021372, Ccrd_015284
RHO GTPases Activate WASPs and WAVEs, and Actin family: Ccrd_026876, Ccrd_024689, Ccrd_008955, Ccrd_008267, Ccrd_006878, Ccrd_006252, Ccrd_005912, Ccrd_005913, Ccrd_005927, Ccrd_004720, Ccrd_004325, Ccrd_004223, Ccrd_004091, Ccrd_002259, Ccrd_001040, Ccrd_000065, Ccrd_023182, Ccrd_022477, Ccrd_021443, Ccrd_021346, Ccrd_020514, Ccrd_020394, Ccrd_019920, Ccrd_018426, Ccrd_017425, Ccrd_017354, Ccrd_016856, Ccrd_016594, Ccrd_015208, Ccrd_014708, Ccrd_014721, Ccrd_013940, Ccrd_013676, Ccrd_013113, Ccrd_012377, Ccrd_012333, Ccrd_012086, Ccrd_011901, Ccrd_009993, Ccrd_009893, Ccrd_026389, Ccrd_006999, Ccrd_005566, Ccrd_003043, Ccrd_000334, Ccrd_022052, Ccrd_021421, Ccrd_021281, Ccrd_019350, Ccrd_017180, Ccrd_013152, Ccrd_011823, Ccrd_025334, Ccrd_024819, Ccrd_024663, Ccrd_024464, Ccrd_017305, Ccrd_014401, Ccrd_013153
Arp2/3 complex-mediated actin nucleation, and Actin family: Ccrd_026876, Ccrd_024689, Ccrd_008267, Ccrd_006252, Ccrd_005912, Ccrd_005913, Ccrd_005927, Ccrd_004720, Ccrd_004325, Ccrd_004223, Ccrd_004091, Ccrd_002259, Ccrd_001040, Ccrd_000065, Ccrd_023182, Ccrd_022477, Ccrd_021346, Ccrd_020394, Ccrd_017354, Ccrd_016856, Ccrd_016594, Ccrd_015208, Ccrd_013940, Ccrd_013676, Ccrd_013113, Ccrd_012377, Ccrd_012086, Ccrd_011901, Ccrd_009893, Ccrd_026389, Ccrd_006999, Ccrd_003043, Ccrd_022052, Ccrd_021421, Ccrd_021281, Ccrd_019350, Ccrd_011823, Ccrd_025334, Ccrd_024819, Ccrd_024663, Ccrd_024464, Ccrd_017305, Ccrd_014401
Arp2/3 complex-mediated actin nucleation, and Actin family: Ccrd_026876, Ccrd_024689, Ccrd_006252, Ccrd_005912, Ccrd_005913, Ccrd_005927, Ccrd_004720, Ccrd_004325, Ccrd_004223, Ccrd_004091, Ccrd_002259, Ccrd_001040, Ccrd_000065, Ccrd_023182, Ccrd_021346, Ccrd_020394, Ccrd_017354, Ccrd_016856, Ccrd_013940, Ccrd_013676, Ccrd_013113, Ccrd_012377, Ccrd_012086, Ccrd_011901, Ccrd_009893, Ccrd_026389, Ccrd_006999, Ccrd_003043, Ccrd_022052, Ccrd_021421, Ccrd_021281, Ccrd_011823, Ccrd_025334, Ccrd_024819, Ccrd_024663, Ccrd_024464, Ccrd_017305, Ccrd_014401
Arp2/3 complex-mediated actin nucleation, and F-actin capping protein complex: Ccrd_026876, Ccrd_024689, Ccrd_005912, Ccrd_005913, Ccrd_005927, Ccrd_004325, Ccrd_004223, Ccrd_002259, Ccrd_001040, Ccrd_023182, Ccrd_021346, Ccrd_020394, Ccrd_017354, Ccrd_016856, Ccrd_013940, Ccrd_013676, Ccrd_012377, Ccrd_011901, Ccrd_009893, Ccrd_026389, Ccrd_006999, Ccrd_003043, Ccrd_022052, Ccrd_021421, Ccrd_021281, Ccrd_025334, Ccrd_024663, Ccrd_024464, Ccrd_017305, Ccrd_014401
Arp2/3 complex-mediated actin nucleation, and Actin: Ccrd_026876, Ccrd_024689, Ccrd_005912, Ccrd_005913, Ccrd_005927, Ccrd_004325, Ccrd_002259, Ccrd_001040, Ccrd_021346, Ccrd_020394, Ccrd_016856, Ccrd_012377, Ccrd_011901, Ccrd_009893, Ccrd_026389, Ccrd_006999, Ccrd_003043, Ccrd_022052, Ccrd_021421, Ccrd_021281, Ccrd_025334, Ccrd_024464, Ccrd_017305
Arp2/3 complex-mediated actin nucleation: Ccrd_024689, Ccrd_004325, Ccrd_002259, Ccrd_001040, Ccrd_021346, Ccrd_020394, Ccrd_016856, Ccrd_012377, Ccrd_011901, Ccrd_009893, Ccrd_006999, Ccrd_003043, Ccrd_022052, Ccrd_021421, Ccrd_021281, Ccrd_025334, Ccrd_024464, Ccrd_017305
Arp2/3 protein complex: Ccrd_002259, Ccrd_001040, Ccrd_021346, Ccrd_020394, Ccrd_012377, Ccrd_011901, Ccrd_009893, Ccrd_006999, Ccrd_003043, Ccrd_022052, Ccrd_021421, Ccrd_025334, Ccrd_017305
Arp2/3 protein complex: Ccrd_001040, Ccrd_011901, Ccrd_009893, Ccrd_006999, Ccrd_025334
Arp2/3 protein complex: Ccrd_021346, Ccrd_020394, Ccrd_003043, Ccrd_022052, Ccrd_021421, Ccrd_017305
F-actin capping protein complex: Ccrd_004223, Ccrd_023182, Ccrd_013676, Ccrd_024663, Ccrd_014401
Signaling by VEGF, and SH3 domain binding: Ccrd_008955, Ccrd_006878, Ccrd_021443, Ccrd_019920, Ccrd_018426, Ccrd_017425, Ccrd_012333, Ccrd_009993, Ccrd_005566, Ccrd_000334, Ccrd_017180, Ccrd_013152, Ccrd_013153
SCAR complex, and SH3 domain binding: Ccrd_008955, Ccrd_021443, Ccrd_019920, Ccrd_009993, Ccrd_005566, Ccrd_017180, Ccrd_013152, Ccrd_013153
Small-subunit processome, and Fcf2/DNTTIP2: Ccrd_024055, Ccrd_026856, Ccrd_026456, Ccrd_025913, Ccrd_025600, Ccrd_026483, Ccrd_007551, Ccrd_007451, Ccrd_007294, Ccrd_007185, Ccrd_007009, Ccrd_006718, Ccrd_006513, Ccrd_005828, Ccrd_005607, Ccrd_004158, Ccrd_002921, Ccrd_002876, Ccrd_001356, Ccrd_000623, Ccrd_023758, Ccrd_023636, Ccrd_022190, Ccrd_021670, Ccrd_021033, Ccrd_019333, Ccrd_019104, Ccrd_017730, Ccrd_017699, Ccrd_017689, Ccrd_016986, Ccrd_016387, Ccrd_016388, Ccrd_015448, Ccrd_015302, Ccrd_014520, Ccrd_014240, Ccrd_013310, Ccrd_013191, Ccrd_012246, Ccrd_011031, Ccrd_009908, Ccrd_025906, Ccrd_024683, Ccrd_006289, Ccrd_006251, Ccrd_003975, Ccrd_023757, Ccrd_012340, Ccrd_010403, Ccrd_002957, Ccrd_022189, Ccrd_017155, Ccrd_016483, Ccrd_014499, Ccrd_014412, Ccrd_013229
Sequestering of actin monomers, and Cofilin/tropomyosin-type actin-binding protein: Ccrd_004090, Ccrd_002805, Ccrd_018103, Ccrd_016771, Ccrd_009320
Mixed, incl. Formin-like family, plant, and Small GTPase mediated signal transduction: Ccrd_026182, Ccrd_026011, Ccrd_005924, Ccrd_002104, Ccrd_001958, Ccrd_001868, Ccrd_001819, Ccrd_001658, Ccrd_001395, Ccrd_001289, Ccrd_000901, Ccrd_022594, Ccrd_022267, Ccrd_020728, Ccrd_020610, Ccrd_019447, Ccrd_018993, Ccrd_018806, Ccrd_018064, Ccrd_017362, Ccrd_016601, Ccrd_016248, Ccrd_016118, Ccrd_015294, Ccrd_014844, Ccrd_014659, Ccrd_012925, Ccrd_010896, Ccrd_010894, Ccrd_009764, Ccrd_000245, Ccrd_022357, Ccrd_020479, Ccrd_017946, Ccrd_017611, Ccrd_017501, Ccrd_017357, Ccrd_011248, Ccrd_003771, Ccrd_019656, Ccrd_011736
Mixed, incl. Small GTPase mediated signal transduction, and Formin-like family, plant: Ccrd_026182, Ccrd_026011, Ccrd_005924, Ccrd_002104, Ccrd_001868, Ccrd_001819, Ccrd_001658, Ccrd_001395, Ccrd_000901, Ccrd_022594, Ccrd_022267, Ccrd_020728, Ccrd_020610, Ccrd_019447, Ccrd_018806, Ccrd_018064, Ccrd_017362, Ccrd_016601, Ccrd_016248, Ccrd_016118, Ccrd_014844, Ccrd_014659, Ccrd_012925, Ccrd_010896, Ccrd_010894, Ccrd_009764, Ccrd_000245, Ccrd_022357, Ccrd_020479, Ccrd_017946, Ccrd_017611, Ccrd_017501, Ccrd_017357, Ccrd_003771, Ccrd_019656, Ccrd_011736
Mixed, incl. Small GTPase mediated signal transduction, and Formin-like family, plant: Ccrd_026182, Ccrd_026011, Ccrd_005924, Ccrd_002104, Ccrd_001868, Ccrd_001819, Ccrd_001658, Ccrd_001395, Ccrd_022594, Ccrd_022267, Ccrd_020728, Ccrd_020610, Ccrd_019447, Ccrd_018806, Ccrd_018064, Ccrd_016601, Ccrd_016118, Ccrd_014844, Ccrd_012925, Ccrd_010896, Ccrd_010894, Ccrd_009764, Ccrd_000245, Ccrd_022357, Ccrd_020479, Ccrd_017946, Ccrd_017611, Ccrd_017357, Ccrd_003771, Ccrd_019656, Ccrd_011736
Small-subunit processome, and Dip2/Utp12 Family: Ccrd_024055, Ccrd_025600, Ccrd_007551, Ccrd_007451, Ccrd_007294, Ccrd_006718, Ccrd_006513, Ccrd_005828, Ccrd_005607, Ccrd_004158, Ccrd_002921, Ccrd_002876, Ccrd_001356, Ccrd_000623, Ccrd_023758, Ccrd_023636, Ccrd_022190, Ccrd_021670, Ccrd_021033, Ccrd_019333, Ccrd_019104, Ccrd_017730, Ccrd_017699, Ccrd_017689, Ccrd_016986, Ccrd_016387, Ccrd_016388, Ccrd_015448, Ccrd_015302, Ccrd_014520, Ccrd_014240, Ccrd_013310, Ccrd_013191, Ccrd_012246, Ccrd_011031, Ccrd_009908, Ccrd_025906, Ccrd_024683, Ccrd_006289, Ccrd_006251, Ccrd_003975, Ccrd_023757, Ccrd_012340, Ccrd_010403, Ccrd_002957, Ccrd_022189, Ccrd_017155, Ccrd_016483, Ccrd_014499, Ccrd_014412, Ccrd_013229
Mixed, incl. Small GTPase mediated signal transduction, and Formin-like family, plant: Ccrd_026182, Ccrd_026011, Ccrd_005924, Ccrd_002104, Ccrd_001868, Ccrd_001819, Ccrd_001658, Ccrd_001395, Ccrd_022594, Ccrd_020728, Ccrd_020610, Ccrd_019447, Ccrd_018806, Ccrd_018064, Ccrd_016118, Ccrd_014844, Ccrd_012925, Ccrd_010896, Ccrd_010894, Ccrd_009764, Ccrd_022357, Ccrd_020479, Ccrd_017946, Ccrd_017611, Ccrd_017357, Ccrd_019656
Small GTPase mediated signal transduction, and Knottins: Ccrd_026182, Ccrd_026011, Ccrd_005924, Ccrd_002104, Ccrd_001868, Ccrd_001395, Ccrd_022594, Ccrd_020728, Ccrd_019447, Ccrd_018806, Ccrd_016118, Ccrd_012925, Ccrd_010896, Ccrd_010894, Ccrd_009764, Ccrd_022357, Ccrd_020479, Ccrd_017611, Ccrd_017357, Ccrd_019656
Mixed, incl. Rho (Ras homology) subfamily of Ras-like small GTPases, and Knottins: Ccrd_026011, Ccrd_005924, Ccrd_001868, Ccrd_019447, Ccrd_018806, Ccrd_012925, Ccrd_010896, Ccrd_010894, Ccrd_009764, Ccrd_022357, Ccrd_020479, Ccrd_017357
Mixed, incl. Rho (Ras homology) subfamily of Ras-like small GTPases, and FERM/acyl-CoA-binding protein superfamily: Ccrd_005924, Ccrd_018806, Ccrd_012925, Ccrd_010896, Ccrd_009764, Ccrd_022357, Ccrd_017357
Small GTPase mediated signal transduction: Ccrd_026182, Ccrd_002104, Ccrd_001395, Ccrd_022594, Ccrd_020728, Ccrd_019656
Small-subunit processome, and Dip2/Utp12 Family: Ccrd_024055, Ccrd_025600, Ccrd_007551, Ccrd_007451, Ccrd_007294, Ccrd_006513, Ccrd_005828, Ccrd_005607, Ccrd_004158, Ccrd_002876, Ccrd_001356, Ccrd_000623, Ccrd_023758, Ccrd_023636, Ccrd_022190, Ccrd_021670, Ccrd_021033, Ccrd_019333, Ccrd_019104, Ccrd_017730, Ccrd_017699, Ccrd_017689, Ccrd_016986, Ccrd_016387, Ccrd_016388, Ccrd_015448, Ccrd_014520, Ccrd_014240, Ccrd_013310, Ccrd_013191, Ccrd_012246, Ccrd_011031, Ccrd_009908, Ccrd_025906, Ccrd_024683, Ccrd_006289, Ccrd_006251, Ccrd_003975, Ccrd_023757, Ccrd_012340, Ccrd_010403, Ccrd_022189, Ccrd_017155, Ccrd_016483, Ccrd_014499, Ccrd_013229
Small-subunit processome, and Dip2/Utp12 Family: Ccrd_024055, Ccrd_025600, Ccrd_007551, Ccrd_007451, Ccrd_006513, Ccrd_005828, Ccrd_005607, Ccrd_002876, Ccrd_001356, Ccrd_000623, Ccrd_023758, Ccrd_022190, Ccrd_021670, Ccrd_021033, Ccrd_019333, Ccrd_019104, Ccrd_017730, Ccrd_017699, Ccrd_017689, Ccrd_016387, Ccrd_016388, Ccrd_014520, Ccrd_014240, Ccrd_013310, Ccrd_013191, Ccrd_012246, Ccrd_011031, Ccrd_025906, Ccrd_024683, Ccrd_006289, Ccrd_006251, Ccrd_003975, Ccrd_023757, Ccrd_010403, Ccrd_022189, Ccrd_017155, Ccrd_016483, Ccrd_013229
Mixed, incl. Flap-structured DNA binding, and Casein Kinase 2, subunit alpha: Ccrd_001583, Ccrd_015171, Ccrd_014661, Ccrd_012674, Ccrd_012566, Ccrd_004676, Ccrd_000840
Lysine-rich arabinogalactan protein AGP9/17/18, and Pistil-specific extensin-like protein: Ccrd_024724, Ccrd_004614, Ccrd_001065, Ccrd_019788, Ccrd_014238
Small-subunit processome, and Regulation of transcription by RNA polymerase I: Ccrd_025600, Ccrd_007551, Ccrd_007451, Ccrd_006513, Ccrd_005828, Ccrd_005607, Ccrd_002876, Ccrd_001356, Ccrd_000623, Ccrd_023758, Ccrd_022190, Ccrd_021033, Ccrd_019333, Ccrd_019104, Ccrd_017730, Ccrd_017699, Ccrd_016387, Ccrd_014520, Ccrd_014240, Ccrd_013310, Ccrd_013191, Ccrd_012246, Ccrd_011031, Ccrd_025906, Ccrd_024683, Ccrd_006251, Ccrd_003975, Ccrd_023757, Ccrd_010403, Ccrd_017155, Ccrd_016483, Ccrd_013229
Mixed, incl. Fasciclin-like arabinogalactan protein, group A, and 3-hydroxyisobutyrate dehydrogenase activity: Ccrd_007207, Ccrd_003587, Ccrd_000814, Ccrd_021702, Ccrd_021543, Ccrd_015483, Ccrd_010850, MLO-8, Ccrd_002754, Ccrd_023262, Ccrd_015064
